Organism: Sequoiadendron giganteum
Source: MapMan bin assignment (PLAZA 5.0)

Co-repressor (2):
SEGI_22483, SEGI_23272

Co-repressor (1):
SEGI_35055

Co-repressor (6):
SEGI_21638, SEGI_18270, SEGI_26797, SEGI_16741, SEGI_26530, SEGI_06055

Repressor (3):
SEGI_16969, SEGI_20550, SEGI_31349

Repressor (1):
SEGI_29365

LEUNIG-SEUSS repressor complex (5):
SEGI_36420 SEGI_34871 SEGI_26086 SEGI_13837 SEGI_10917

PPD-KIX repressor complex (6):
SEGI_02527, SEGI_23892, SEGI_26914, SEGI_27102, SEGI_27968, SEGI_37106

MapMan bin: RNA biosynthesis > transcriptional regulation > transcriptional repression
Identifier: 15.5.51
Parent bin: RNA biosynthesis > transcriptional regulation
Child terms with annotated genes: RNA biosynthesis > transcriptional regulation > transcriptional repression > transcriptional co-repressor (TPL/TPR) (2); RNA biosynthesis > transcriptional regulation > transcriptional repression > transcriptional co-repressor (ECAP) (1); RNA biosynthesis > transcriptional regulation > transcriptional repression > transcriptional co-repressor (AFP/NINJA) (6); RNA biosynthesis > transcriptional regulation > transcriptional repression > transcriptional repressor (TIE/SPL) (3); RNA biosynthesis > transcriptional regulation > transcriptional repression > transcriptional repressor (NF-X1) (1); RNA biosynthesis > transcriptional regulation > transcriptional repression > LEUNIG-SEUSS repressor complex (5); RNA biosynthesis > transcriptional regulation > transcriptional repression > PPD-KIX repressor complex (6)
